7,8-dihydroneopterin triphosphate biosynthesis in Eutypa lata UCREL1

Class: Cofactor biosynthesis. Proteins placed by automatic annotation (unreviewed entries).

Sub-pathway: 7,8-dihydroneopterin triphosphate from GTP
Step 1 of 1: GTP cyclohydrolase I (EC 3.5.4.16). Genes: UCREL1_9712 (M7T0I2)
  GTP + H2O = 7,8-dihydroneopterin 3'-triphosphate + formate + H(+) [RHEA:17473]
